Organism: Sporisorium graminicola. Proteins placed by automatic annotation (unreviewed entries).

Member: glutathione gamma-glutamate hydrolase (EC 3.4.19.13); gamma-glutamyltransferase (EC 2.3.2.2). Genes: EX895_003364 (A0A4U7KTI5)
  glutathione + H2O = L-cysteinylglycine + L-glutamate [RHEA:28807]
  an N-terminal (5-L-glutamyl)-[peptide] + an alpha-amino acid = 5-L-glutamyl amino acid + an N-terminal L-alpha-aminoacyl-[peptide] [RHEA:23904]
  an S-substituted glutathione + H2O = an S-substituted L-cysteinylglycine + L-glutamate [RHEA:59468]
Member: glutathione gamma-glutamate hydrolase (EC 3.4.19.13); gamma-glutamyltransferase (EC 2.3.2.2). Genes: EX895_004975 (A0A4U7KP58)
  glutathione + H2O = L-cysteinylglycine + L-glutamate [RHEA:28807]
  an S-substituted glutathione + H2O = an S-substituted L-cysteinylglycine + L-glutamate [RHEA:59468]
  an N-terminal (5-L-glutamyl)-[peptide] + an alpha-amino acid = 5-L-glutamyl amino acid + an N-terminal L-alpha-aminoacyl-[peptide] [RHEA:23904]

Pathway: glutathione metabolism (sulfur metabolism) in Sporisorium graminicola.
